A KEGG organism pathway
Organism: Pyrobaculum oguniense (Prokaryotes > Archaea > Thermoproteota > Pyrobaculum)
Derived from the reference map by orthology, which does not show that the pathway is active here.

Reactions
- 3-Oxo-OPC8-CoA => OPC6-CoA. OPC6-CoA + Acetyl-CoA <=> CoA + 3-Oxo-OPC8-CoA (R07891, EC 2.3.1.16). Catalysed by acetyl-CoA acyltransferase: Pogu_1207, Pogu_2674.
- 3-Oxo-OPC6-CoA => OPC4-CoA. OPC4-CoA + Acetyl-CoA <=> CoA + 3-Oxo-OPC6-CoA (R07895, EC 2.3.1.16). Catalysed by acetyl-CoA acyltransferase: Pogu_1207, Pogu_2674.
- 3-Oxo-OPC4-CoA => (+)-7-Isojasmonic acid CoA. (+)-7-Isojasmonic acid CoA + Acetyl-CoA <=> CoA + 3-Oxo-OPC4-CoA (R07899, EC 2.3.1.16). Catalysed by acetyl-CoA acyltransferase: Pogu_1207, Pogu_2674.

Compounds on the reference map, across all species
Phosphatidylcholine; (9S,13S,15Z)-12-Oxophyto-10,15-dienoate; (9Z,15Z)-(13S)-12,13-Epoxyoctadeca-9,11,15-trienoic acid; (9S,13S,15Z)-12-Oxo-10,11-dihydrophyto-15-enoate; 13(S)-HPOT; (9Z,12Z,15Z)-Octadecatrienoic acid; (-)-Jasmonic acid; 3-Hexenol; Methyl jasmonate; Stearidonic acid; Traumatic acid; Traumatin; 3-Hexenal; 12-Oxo-9(Z)-dodecenoic acid; 13(S)-HOT; (+)-7-Isojasmonic acid; (+)-7-Isomethyljasmonate; Etherolenic acid; Colnelenic acid; 9(S)-HPOT; 9-Oxononanoic acid; 3,6-Nonadienal; 9,10-EOT; 10-OPDA; 9(S)-HOT; OPC8-CoA; trans-2-Enoyl-OPC8-CoA; 3-Oxo-OPC8-CoA; OPC6-CoA; trans-2-Enoyl-OPC6-CoA; 3-Oxo-OPC6-CoA; OPC4-CoA; trans-2-Enoyl-OPC4-CoA; 3-Oxo-OPC4-CoA; (+)-7-Isojasmonic acid CoA; 2(R)-HPOT; 2(R)-HOT; Heptadecatrienal; Norlinolenic acid; Volicitin; 17-Hydroxylinolenic acid; (3Z)-Hex-3-en-1-yl acetate; 9-Hydroxy-12-oxo-10(E),15(Z)-octadecadienoic acid; 9-Hydroxy-12-oxo-15(Z)-octadecenoic acid

Name of this pathway: alpha-Linolenic acid metabolism - Pyrobaculum oguniense
KEGG pathway pog00592
Class: Metabolism > Lipid metabolism
